Chorismate biosynthesis in Melghirimyces profundicolus

Class: Metabolic intermediate biosynthesis. Proteins placed by automatic annotation (unreviewed entries).

Sub-pathway: chorismate from D-erythrose 4-phosphate and phosphoenolpyruvate
Step 2 of 7: 3-dehydroquinate synthase (EC 4.2.3.4). Genes: aroB (C8P63_11051, A0A2T6BV38)
  7-phospho-2-dehydro-3-deoxy-D-arabino-heptonate = 3-dehydroquinate + phosphate [RHEA:21968]
Step 3 of 7: 3-dehydroquinate dehydratase (EC 4.2.1.10). Genes: aroQ (C8P63_12525, A0A2T6BCV5)
  3-dehydroquinate = 3-dehydroshikimate + H2O [RHEA:21096]
Step 4 of 7: shikimate dehydrogenase (NADP(+)) (EC 1.1.1.25); quinate/shikimate dehydrogenase [NAD(P)(+)] (EC 1.1.1.282); quinate/shikimate dehydrogenase (NAD(+)) (EC 1.1.1.24). Genes: aroE (C8P63_10124, A0A2T6C8Z8)
  shikimate + NADP(+) = 3-dehydroshikimate + NADPH + H(+) [RHEA:17737]
  shikimate + NAD(+) = 3-dehydroshikimate + NADH + H(+) [RHEA:17741]
  L-quinate + NAD(+) = 3-dehydroquinate + NADH + H(+) [RHEA:22364]
Step 5 of 7: shikimate kinase (EC 2.7.1.71). Genes: aroK (C8P63_101253, A0A2T6C9M4)
  shikimate + ATP = 3-phosphoshikimate + ADP + H(+) [RHEA:13121]
Step 6 of 7: 3-phosphoshikimate 1-carboxyvinyltransferase (EC 2.5.1.19). Genes: aroA (C8P63_11062, A0A2T6BVB6)
  3-phosphoshikimate + phosphoenolpyruvate = 5-O-(1-carboxyvinyl)-3-phosphoshikimate + phosphate [RHEA:21256]
Step 7 of 7: chorismate synthase (EC 4.2.3.5). Genes: aroC (C8P63_11050, A0A2T6BV03)
  5-O-(1-carboxyvinyl)-3-phosphoshikimate = chorismate + phosphate [RHEA:21020]
